Menaquinone biosynthesis in Branchiostoma belcheri

Class: Quinol/quinone metabolism. Proteins placed by automatic annotation (unreviewed entries).

Member: 4-hydroxybenzoate polyprenyltransferase (EC 2.5.1.39). Genes: LOC109480162 (A0A6P4ZM75)
  menadiol + (2E,6E,10E)-geranylgeranyl diphosphate = menaquinol-4 + diphosphate [RHEA:74083]
  all-trans-decaprenyl diphosphate + 4-hydroxybenzoate = 4-hydroxy-3-(all-trans-decaprenyl)benzoate + diphosphate [RHEA:44564]
